Glycine cleavage in Candidatus Tenderia electrophaga

Genome GCA_001447805.1 (Gammaproteobacteria); 5 of 5 orthologous groups present.

- GcvP1, Glycine cleavage system protein P (pyridoxal-binding), N-terminal domain (COG0403; EC 1.4.4.2): Tel_01875 (ALP51986.1, 454 aa)
  N(6)-[(R)-lipoyl]-L-lysyl-[glycine-cleavage complex H protein] + glycine + H(+) = N(6)-[(R)-S(8)-aminomethyldihydrolipoyl]-L-lysyl-[glycine-cleavage complex H protein] + CO2
- GcvP2, Glycine cleavage system protein P (pyridoxal-binding), C-terminal domain (COG1003; EC 1.4.4.2): Tel_01885 (ALP51988.1, 484 aa)
  N(6)-[(R)-lipoyl]-L-lysyl-[glycine-cleavage complex H protein] + glycine + H(+) = N(6)-[(R)-S(8)-aminomethyldihydrolipoyl]-L-lysyl-[glycine-cleavage complex H protein] + CO2
- GcvT, Glycine cleavage system protein T (aminomethyltransferase) (COG0404; EC 2.1.2.10): Tel_01865 (ALP51984.1, 364 aa)
  N(6)-[(R)-S(8)-aminomethyldihydrolipoyl]-L-lysyl-[protein] + (6S)-5,6,7,8-tetrahydrofolate = N(6)-[(R)-dihydrolipoyl]-L-lysyl-[protein] + (6R)-5,10-methylene-5,6,7,8-tetrahydrofolate + NH4(+)
- GcvH, Glycine cleavage system protein H (lipoate-binding) (COG0509): Tel_01870 (ALP51985.1, 131 aa)
- Lpd, Dihydrolipoyl dehydrogenase (COG1249; EC 1.8.1.4): Tel_01320 (ALP51885.1, 720 aa), Tel_02270 (ALP52058.1, 449 aa), Tel_04480 (ALP52461.1, 584 aa), Tel_06955 (ALP52913.1, 478 aa), Tel_11530 (ALP53717.1, 473 aa), Tel_12345 (ALP53861.1, 475 aa)
  N(6)-[(R)-dihydrolipoyl]-L-lysyl-[protein] + NAD(+) = N(6)-[(R)-lipoyl]-L-lysyl-[protein] + NADH + H(+)
